A KEGG organism pathway
Organism: Deinococcus geothermalis (Prokaryotes > Bacteria > Deinococcota > Deinococcus)
The steps and any description are KEGG's general ones. This genome's genes are matched to them by orthology.

[Reactions]
  3-[(3aS,4S,5R,7aS)-5-Hydroxy-7a-methyl-1-oxooctahydro-1H-inden-4-yl]-3-oxopropanoyl-CoA => Acetyl-CoA + (3aS,4S,5R,7aS)-5-Hydroxy-7a-methyl-1-oxooctahydro-1H-indene-4-carboxyl-CoA. 3-[(3aS,4S,5R,7aS)-5-Hydroxy-7a-methyl-1-oxooctahydro-1H-inden-4-yl]-3-oxopropanoyl-CoA + CoA <=> (3aS,4S,5R,7aS)-5-Hydroxy-7a-methyl-1-oxooctahydro-1H-indene-4-carboxyl-CoA + Acetyl-CoA (R13479, EC 2.3.1.16). Catalysed by acetyl-CoA acyltransferase: Dgeo_0618, Dgeo_0755.
  9-Carboxy-6-methyl-3,7-dioxononanoyl-CoA => Acetyl-CoA + 7-Carboxy-4-methyl-5-oxoheptanoyl-CoA. 9-Carboxy-6-methyl-3,7-dioxononanoyl-CoA + CoA <=> 7-Carboxy-4-methyl-5-oxoheptanoyl-CoA + Acetyl-CoA (R13483, EC 2.3.1.16). Catalysed by acetyl-CoA acyltransferase: Dgeo_0618, Dgeo_0755.
  3,24-Dioxocholest-4-en-26-oyl-CoA => Propanoyl-CoA + 3-Oxochol-4-en-24-oyl-CoA. 3,24-Dioxocholest-4-en-26-oyl-CoA + CoA <=> 3-Oxochol-4-en-24-oyl-CoA + Propanoyl-CoA (R13467, EC 2.3.1.16). Catalysed by acetyl-CoA acyltransferase: Dgeo_0618, Dgeo_0755.
  3,22-Dioxochol-4-en-24-oyl-CoA => Acetyl-CoA + 3-Oxopregnene-20-carboxyl-CoA. 3,22-Dioxochol-4-en-24-oyl-CoA + CoA <=> 3-Oxopregnene-20-carboxyl-CoA + Acetyl-CoA (R13471, EC 2.3.1.16). Catalysed by acetyl-CoA acyltransferase: Dgeo_0618, Dgeo_0755.

The pathway described above: Steroid degradation - Deinococcus geothermalis
KEGG pathway dge00984
Class: Metabolism > Xenobiotics biodegradation and metabolism
